Organism: Utricularia gibba
Source: PlantRegMap (part 1 of 3)
Method: promoter scan with the factor's binding motif, no further support

Genes with the motif in their promoter (4210):
Scf00009.g1532, Scf00111.g9015, Scf00532.g19106, Scf00002.g486, Scf00858.g22295, Scf00015.g2197, Scf00260.g14028, Scf00001.g118, Scf00313.g15262, Scf00340.g15829, Scf00539.g19190, Scf00128.g9811, Scf02173.g25702, Scf00408.g17163, Scf00128.g9816, Scf01552.g25052, Scf02091.g25636, Scf00568.g19556, Scf00078.g7203, Scf00090.g7931, Scf00025.g3316, Scf00610.g20068, Scf00384.g16713, Scf00642.g20387, Scf00501.g18689,
Scf00148.g10580, Scf00499.g18656, Scf00421.g17381, Scf00004.g854, Scf01475.g24895, Scf00553.g19382, Scf00119.g9405, Scf02740.g25992, Scf00444.g17773, Scf00026.g3415, Scf00350.g16035, Scf00050.g5483, Scf00597.g19903, Scf00767.g21569, Scf00641.g20363, Scf00086.g7709, Scf00030.g3788, Scf00043.g4886, Scf00025.g3272, Scf00069.g6753, Scf00415.g17268, Scf00986.g23128, Scf00274.g14363, Scf00203.g12446, Scf00267.g14195,
Scf00341.g15852, Scf00030.g3768, Scf00848.g22230, Scf00685.g20783, Scf00089.g7878, Scf00108.g8861, Scf00980.g23093, Scf00481.g18366, Scf00002.g536, Scf00098.g8341, Scf00068.g6677, Scf00017.g2488, Scf00771.g21612, Scf00162.g11116, Scf00003.g636, Scf00001.g100, Scf00071.g6860, Scf00038.g4523, Scf00891.g22525, Scf00400.g17009, Scf00074.g6977, Scf01392.g24686, Scf00167.g11292, Scf01056.g23492, Scf00920.g22732,
Scf00014.g2109, Scf00719.g21113, Scf00170.g11426, Scf00114.g9153, Scf00290.g14784, Scf00076.g7113, Scf00003.g658, Scf00950.g22904, Scf00196.g12182, Scf00056.g5881, Scf00026.g3362, Scf00534.g19127, Scf00372.g16473, Scf00051.g5540, Scf00072.g6903, Scf00640.g20353, Scf00157.g10929, Scf02594.g25929, Scf00137.g10161, Scf00058.g6062, Scf01758.g25311, Scf00050.g5487, Scf00816.g21984, Scf00023.g3084, Scf00151.g10688,
Scf00485.g18431, Scf00566.g19537, Scf00156.g10874, Scf00422.g17413, Scf00076.g7125, Scf01906.g25477, Scf00030.g3767, Scf00069.g6755, Scf00805.g21911, Scf00780.g21690, Scf00102.g8553, Scf00074.g7020, Scf00452.g17913, Scf00170.g11409, Scf00201.g12371, Scf00076.g7134, Scf00017.g2415, Scf01240.g24274, Scf00048.g5344, Scf00961.g22985, Scf00783.g21726, Scf01615.g25136, Scf00221.g13022, Scf00036.g4327, Scf00020.g2804,
Scf00662.g20588, Scf01256.g24321, Scf00494.g18590, Scf00260.g14015, Scf00002.g531, Scf01064.g23549, Scf00755.g21453, Scf00237.g13481, Scf00022.g3063, Scf00072.g6869, Scf00077.g7148, Scf00290.g14771, Scf00129.g9871, Scf00009.g1515, Scf01520.g24991, Scf02400.g25832, Scf00575.g19665, Scf00217.g12905, Scf00193.g12095, Scf00060.g6144, Scf00602.g19973, Scf00030.g3834, Scf00002.g545, Scf00137.g10164, Scf00567.g19547,
Scf00030.g3774, Scf00004.g885, Scf00148.g10583, Scf00034.g4153, Scf00083.g7549, Scf00049.g5366, Scf00008.g1433, Scf00022.g3026, Scf00450.g17896, Scf00406.g17114, Scf00007.g1287, Scf00443.g17757, Scf00109.g8917, Scf02725.g25990, Scf00054.g5781, Scf02114.g25660, Scf00024.g3171, Scf00257.g13958, Scf00474.g18257, Scf01315.g24487, Scf00101.g8503, Scf00299.g14977, Scf00754.g21451, Scf00036.g4298, Scf00267.g14194,
Scf00047.g5220, Scf00180.g11682, Scf00003.g630, Scf01744.g25299, Scf00244.g13631, ctg10553.g26639, Scf00689.g20819, Scf00902.g22612, Scf00151.g10682, Scf00623.g20177, Scf00915.g22703, Scf00048.g5330, Scf00397.g16960, Scf00004.g794, Scf00459.g18051, Scf00173.g11498, Scf00444.g17798, Scf00036.g4333, Scf00033.g4064, Scf00663.g20611, Scf00242.g13607, Scf00439.g17699, Scf00090.g7908, Scf00002.g528, Scf00048.g5291,
Scf00245.g13671, Scf00077.g7162, Scf00585.g19782, Scf00058.g6031, Scf00057.g5982, Scf00042.g4813, Scf00776.g21652, Scf00266.g14181, Scf00021.g2961, Scf00717.g21098, Scf00044.g5028, Scf00104.g8685, Scf00095.g8228, Scf00198.g12276, Scf00449.g17868, Scf00638.g20330, Scf00306.g15157, Scf00126.g9729, Scf00777.g21667, Scf00209.g12630, Scf00210.g12657, Scf00887.g22496, Scf01189.g24098, Scf01082.g23623, Scf00022.g3025,
Scf01271.g24364, Scf00035.g4236, Scf00057.g5991, Scf00055.g5809, Scf01317.g24494, Scf00151.g10711, Scf00480.g18337, Scf00018.g2538, Scf00069.g6754, Scf00232.g13348, Scf00134.g10067, Scf00091.g7983, Scf00097.g8323, Scf00689.g20818, Scf00812.g21956, Scf00077.g7156, Scf00410.g17189, Scf00461.g18069, Scf00126.g9731, Scf00127.g9790, Scf00354.g16123, Scf00531.g19086, Scf00266.g14185, ctg24992.g27583, Scf02373.g25813,
Scf00020.g2827, Scf00010.g1599, Scf00138.g10207, Scf00031.g3911, Scf00640.g20354, Scf00021.g2878, Scf00043.g4951, Scf00875.g22417, Scf01494.g24931, Scf00543.g19251, Scf00030.g3782, Scf01770.g25334, Scf00192.g12071, Scf00141.g10322, Scf00044.g5013, Scf00119.g9409, Scf00093.g8084, Scf00362.g16299, Scf00139.g10218, Scf00016.g2347, Scf00913.g22677, Scf00192.g12056, Scf00001.g40, Scf00115.g9205, Scf00076.g7131,
Scf00303.g15063, Scf00054.g5778, Scf00031.g3919, Scf00017.g2487, Scf00314.g15294, Scf00200.g12338, Scf00016.g2377, Scf00001.g252, Scf01779.g25342, Scf00061.g6240, Scf00204.g12457, Scf00516.g18909, Scf00598.g19922, Scf00100.g8423, Scf00051.g5553, Scf00002.g551, Scf00034.g4145, Scf00019.g2729, Scf00023.g3098, Scf00864.g22334, Scf01075.g23596, Scf01745.g25303, ctg12812.g26869, Scf00042.g4875, Scf00532.g19100,
Scf00043.g4911, Scf00601.g19955, Scf00023.g3134, Scf00711.g21056, Scf00188.g11925, Scf00354.g16137, Scf00239.g13527, Scf00352.g16093, Scf00001.g205, ctg23923.g27535, Scf00016.g2391, Scf00004.g767, Scf00211.g12678, Scf00105.g8705, Scf00764.g21546, Scf01399.g24715, Scf01352.g24597, Scf00376.g16531, Scf00271.g14299, Scf01314.g24483, Scf00946.g22871, Scf00572.g19621, Scf00238.g13522, Scf00222.g13042, Scf00299.g14983,
Scf00362.g16292, Scf00439.g17710, Scf00251.g13814, ctg10416.g26624, Scf00146.g10499, Scf00129.g9841, Scf02151.g25687, Scf00353.g16095, Scf00655.g20518, Scf00377.g16555, Scf00434.g17626, Scf00694.g20871, Scf00425.g17448, Scf00598.g19923, Scf00206.g12554, Scf00588.g19812, Scf00296.g14927, Scf00018.g2598, Scf00584.g19769, Scf01260.g24332, Scf00640.g20346, Scf00006.g1196, Scf00796.g21834, Scf00096.g8262, Scf00161.g11068,
Scf00059.g6143, Scf00229.g13253, Scf00442.g17748, Scf00438.g17668, Scf01946.g25511, Scf00165.g11238, Scf00129.g9864, Scf00092.g8050, Scf00495.g18609, Scf00042.g4823, Scf00003.g612, Scf01128.g23844, Scf00009.g1553, Scf00075.g7048, Scf01552.g25049, Scf00215.g12849, Scf00270.g14284, Scf00173.g11512, Scf00033.g4052, Scf00326.g15543, Scf00132.g9990, Scf00851.g22253, Scf00061.g6282, ctg21667.g27446, Scf01818.g25385,
Scf01304.g24453, ctg25723.g27621, Scf00837.g22130, Scf00338.g15774, Scf00461.g18070, Scf00134.g10096, Scf00112.g9077, Scf00007.g1245, Scf00148.g10563, Scf00001.g166, Scf00023.g3121, Scf00178.g11636, Scf00053.g5650, Scf00338.g15780, Scf00117.g9296, ctg12124.g26804, Scf00350.g16026, Scf00361.g16268, Scf00001.g88, Scf01112.g23765, Scf00229.g13230, Scf00426.g17460, Scf00225.g13127, Scf00205.g12500, Scf00397.g16962,
Scf00288.g14716, Scf00724.g21166, Scf00237.g13472, Scf00892.g22540, Scf00031.g3857, Scf00226.g13159, Scf00051.g5498, Scf00215.g12828, Scf00078.g7232, Scf00039.g4569, Scf00201.g12381, Scf00066.g6542, Scf00344.g15915, Scf02935.g26070, Scf00020.g2808, Scf04366.g26440, Scf00758.g21484, Scf00125.g9679, Scf00521.g18984, Scf00026.g3355, Scf00193.g12089, Scf00014.g2106, Scf00171.g11438, Scf00156.g10868, Scf00670.g20678,
Scf00537.g19170, Scf00844.g22198, Scf00768.g21584, Scf00033.g4043, Scf00682.g20771, Scf00134.g10094, Scf00305.g15115, Scf00407.g17135, Scf00064.g6450, Scf00090.g7947, Scf00332.g15651, Scf00422.g17399, Scf00116.g9245, Scf00040.g4642, Scf00057.g5966, Scf00396.g16936, Scf02031.g25578, Scf00042.g4830, Scf01098.g23707, Scf00094.g8122, Scf01117.g23787, Scf00099.g8417, Scf00015.g2225, Scf00210.g12660, Scf00018.g2551,
Scf00549.g19338, Scf00181.g11721, Scf00299.g14979, Scf00513.g18863, Scf00255.g13921, Scf00759.g21492, Scf00028.g3624, Scf00108.g8881, Scf00012.g1897, Scf00027.g3456, Scf01461.g24865, Scf00129.g9863, Scf00105.g8716, Scf00009.g1558, Scf02901.g26056, Scf00343.g15896, Scf00695.g20887, Scf00380.g16633, Scf00440.g17713, Scf00091.g7968, Scf00149.g10624, Scf00721.g21132, Scf00002.g481, Scf00142.g10338, Scf00112.g9060,
Scf00003.g606, Scf00711.g21046, ctg15829.g27102, Scf01526.g25002, Scf00353.g16096, Scf00353.g16116, Scf00273.g14355, Scf00197.g12248, Scf00045.g5091, Scf00539.g19198, Scf00020.g2776, Scf00447.g17835, Scf00238.g13496, Scf00204.g12461, Scf01852.g25422, Scf00036.g4348, Scf01963.g25533, ctg31931.g27833, Scf00206.g12536, Scf00226.g13150, Scf01600.g25112, Scf00025.g3332, Scf00044.g5035, Scf00001.g171, Scf00006.g1088,
Scf00006.g1180, Scf01396.g24702, Scf00277.g14449, Scf00290.g14762, Scf00097.g8312, Scf00904.g22622, Scf00295.g14897, Scf00060.g6165, Scf00710.g21045, Scf00160.g11013, Scf00575.g19672, Scf00419.g17348, Scf00497.g18637, Scf00155.g10816, Scf01414.g24757, Scf00572.g19620, Scf00113.g9090, Scf00145.g10426, Scf00138.g10190, Scf00204.g12474, Scf00575.g19658, Scf00380.g16618, Scf03313.g26189, Scf00044.g5038, Scf00022.g3006,
Scf00636.g20313, Scf00007.g1327, Scf00571.g19610, Scf00385.g16722, Scf00225.g13111, Scf00170.g11423, ctg09942.g26575, Scf00356.g16164, Scf00442.g17746, Scf00169.g11364, Scf02042.g25590, Scf01195.g24121, Scf01300.g24439, Scf00346.g15955, Scf00123.g9574, Scf00543.g19265, Scf00755.g21456, Scf00131.g9945, Scf04545.g26496, Scf00077.g7146, Scf02053.g25595, Scf00027.g3521, Scf00945.g22870, Scf00017.g2460, Scf00274.g14380,
Scf00394.g16895, Scf00076.g7111, Scf00002.g552, Scf00371.g16440, Scf00398.g16973, Scf00053.g5675, Scf00629.g20240, Scf00862.g22321, Scf00329.g15589, Scf00111.g8999, ctg10416.g26625, Scf00285.g14653, Scf00169.g11383, Scf01249.g24297, Scf00268.g14229, Scf00366.g16355, Scf00105.g8720, Scf00411.g17211, Scf01515.g24982, Scf00373.g16497, Scf00231.g13318, Scf00361.g16258, Scf00119.g9420, Scf00765.g21549, Scf00167.g11288,
Scf00030.g3758, Scf00258.g13980, Scf00009.g1541, Scf00029.g3658, Scf00186.g11865, Scf00260.g14038, Scf00478.g18313, Scf01013.g23254, Scf01538.g25019, Scf00074.g7013, Scf00034.g4143, Scf00062.g6334, Scf00201.g12374, Scf00053.g5678, Scf00761.g21517, Scf00206.g12529, Scf00742.g21331, Scf00252.g13836, Scf00100.g8454, Scf00136.g10130, Scf00237.g13484, Scf00161.g11082, Scf00202.g12415, Scf00069.g6717, Scf00285.g14667,
Scf00286.g14687, Scf00131.g9952, Scf00010.g1661, Scf02628.g25946, Scf00040.g4668, Scf00050.g5464, Scf00934.g22803, Scf00481.g18361, Scf00301.g15029, Scf00043.g4954, Scf00073.g6956, Scf00001.g299, Scf01061.g23521, Scf00336.g15737, Scf00061.g6239, Scf00260.g14016, Scf00464.g18112, Scf00008.g1341, Scf00001.g379, Scf00013.g1997, Scf00096.g8287, Scf00156.g10858, Scf00350.g16037, Scf00149.g10616, Scf00029.g3668,
Scf00231.g13309, Scf00649.g20460, Scf00381.g16641, Scf00446.g17832, Scf00051.g5521, Scf00061.g6247, Scf00048.g5286, Scf00071.g6845, Scf00469.g18194, Scf00853.g22270, Scf00416.g17285, Scf00236.g13454, Scf00014.g2128, Scf00236.g13447, Scf00047.g5219, Scf00029.g3742, Scf00034.g4162, Scf00158.g10938, Scf00020.g2842, Scf00009.g1580, Scf00060.g6184, Scf01330.g24538, Scf00213.g12774, Scf00010.g1654, Scf01452.g24844,
Scf00035.g4210, Scf00048.g5335, Scf00650.g20463, Scf00187.g11896, Scf00108.g8868, Scf00001.g260, Scf00367.g16363, Scf00351.g16063, Scf00706.g21000, Scf01388.g24676, Scf00534.g19122, Scf01326.g24521, Scf00305.g15110, Scf00022.g3053, Scf00138.g10205, Scf01035.g23388, Scf00159.g10979, Scf00142.g10358, Scf00076.g7138, Scf00340.g15837, Scf00069.g6731, Scf00284.g14643, Scf00001.g348, Scf00124.g9625, Scf00124.g9620,
Scf00547.g19315, Scf00364.g16331, Scf00167.g11297, Scf00220.g12981, Scf01114.g23777, Scf00010.g1653, ctg21678.g27447, Scf00251.g13804, Scf00080.g7339, Scf00057.g6000, Scf00345.g15918, Scf00052.g5609, Scf00693.g20865, Scf00234.g13409, Scf00002.g411, Scf00107.g8787, Scf00038.g4514, Scf00917.g22710, Scf00305.g15116, Scf00270.g14280, Scf00054.g5775, Scf00049.g5403, Scf00066.g6546, Scf00381.g16648, ctg16663.g27144,
Scf00533.g19117, Scf00485.g18443, Scf00895.g22560, Scf00228.g13198, Scf00195.g12151, Scf00520.g18964, Scf00946.g22875, Scf04339.g26432, Scf00040.g4698, Scf00106.g8763, Scf00002.g535, Scf00024.g3208, Scf00015.g2199, Scf01633.g25160, Scf00302.g15053, Scf01360.g24612, Scf00447.g17837, Scf00155.g10817, Scf00192.g12044, Scf00209.g12643, Scf00501.g18694, Scf00781.g21696, Scf00113.g9101, Scf00009.g1576, Scf00105.g8728,
Scf00438.g17681, Scf00721.g21136, Scf00045.g5105, Scf00027.g3482, Scf03120.g26133, Scf00307.g15174, Scf00162.g11128, Scf00346.g15957, Scf03924.g26329, Scf00921.g22735, Scf02355.g25800, Scf00255.g13923, Scf00079.g7320, Scf00040.g4631, Scf00051.g5539, Scf00508.g18783, Scf00814.g21975, Scf00367.g16367, Scf00207.g12569, Scf01268.g24355, Scf00296.g14919, Scf00382.g16668, Scf00277.g14453, Scf01612.g25129, Scf00123.g9614,
Scf00160.g11046, Scf00096.g8238, Scf00173.g11491, Scf00038.g4527, Scf00947.g22882, Scf00068.g6674, Scf00031.g3859, Scf00695.g20892, Scf00024.g3239, Scf00149.g10628, Scf00415.g17280, Scf00503.g18709, Scf00148.g10549, Scf00095.g8196, Scf00069.g6719, Scf00323.g15469, Scf00728.g21208, Scf00352.g16092, Scf01139.g23894, Scf00149.g10615, Scf00109.g8885, Scf00717.g21096, Scf00702.g20960, Scf00059.g6101, Scf00122.g9550,
Scf00052.g5602, Scf00036.g4300, Scf00007.g1207, Scf00156.g10879, Scf00043.g4916, Scf00081.g7411, Scf00445.g17808, Scf02152.g25689, Scf00836.g22121, Scf01110.g23757, Scf00210.g12673, Scf04753.g26552, Scf00030.g3756, Scf00392.g16846, Scf00021.g2893, Scf00140.g10257, Scf00509.g18801, Scf00251.g13806, Scf00536.g19163, Scf00323.g15459, Scf00138.g10196, Scf00021.g2935, Scf00509.g18800, Scf00111.g9005, Scf00093.g8120,
Scf00446.g17817, Scf01058.g23499, Scf00002.g494, Scf00023.g3136, Scf00072.g6905, Scf03942.g26336, Scf00031.g3879, Scf00034.g4188, Scf00062.g6311, Scf02403.g25834, Scf00184.g11795, Scf00715.g21078, Scf00036.g4293, Scf00190.g12004, Scf00302.g15043, Scf02068.g25614, Scf00016.g2344, Scf00184.g11790, ctg13357.g26919, Scf00149.g10588, Scf00033.g4090, Scf00947.g22878, Scf00952.g22914, Scf00382.g16684, Scf00064.g6466,
Scf00205.g12514, Scf00087.g7749, Scf00032.g3947, Scf01818.g25384, Scf00205.g12512, Scf00638.g20329, Scf00979.g23086, Scf00003.g650, Scf00013.g2030, Scf00125.g9687, Scf00104.g8654, Scf00276.g14429, Scf00977.g23072, Scf00015.g2162, Scf00775.g21642, Scf00994.g23167, Scf00157.g10914, Scf00500.g18680, Scf00257.g13960, Scf00589.g19829, Scf01238.g24269, Scf00226.g13153, Scf00782.g21711, Scf00107.g8788, Scf00019.g2655,
Scf00120.g9466, Scf00443.g17760, Scf00037.g4387, Scf00169.g11385, Scf00036.g4288, ctg11521.g26744, Scf00048.g5296, Scf00053.g5677, Scf01160.g24000, Scf00118.g9363, Scf00639.g20333, Scf00071.g6836, Scf00206.g12532, Scf00044.g5039, Scf00019.g2710, Scf01356.g24606, Scf00120.g9427, Scf00724.g21164, Scf00367.g16366, Scf00016.g2282, Scf00117.g9301, Scf00341.g15862, Scf00514.g18884, Scf00048.g5301, Scf00431.g17559,
Scf01280.g24393, Scf00083.g7533, Scf00047.g5242, Scf00031.g3874, Scf00646.g20416, Scf00118.g9340, Scf00051.g5560, Scf00483.g18400, Scf00108.g8860, Scf00936.g22815, Scf01108.g23747, Scf01122.g23815, Scf00056.g5888, Scf00003.g683, Scf00112.g9070, Scf00455.g17978, Scf04013.g26353, Scf00004.g809, Scf00367.g16368, Scf00583.g19751, Scf00009.g1581, Scf01096.g23696, Scf00279.g14510, Scf00357.g16186, ctg22284.g27473,
Scf00228.g13213, Scf00370.g16426, Scf00034.g4165, Scf00254.g13892, Scf00072.g6877, Scf00063.g6372, Scf00315.g15318, Scf00818.g22012, Scf01115.g23783, Scf00702.g20959, Scf00010.g1593, Scf00619.g20138, Scf00635.g20304, Scf00192.g12048, Scf00045.g5056, Scf00032.g3973, Scf00269.g14260, Scf01283.g24407, Scf00398.g16978, Scf00092.g8027, Scf00120.g9441, Scf00675.g20716, Scf00489.g18534, Scf00020.g2765, Scf00645.g20410,
Scf00086.g7693, Scf00015.g2247, Scf00091.g7965, Scf00727.g21199, Scf00075.g7053, Scf00198.g12265, Scf00528.g19048, Scf00028.g3548, Scf00148.g10550, Scf00196.g12205, Scf00568.g19553, Scf00029.g3639, Scf00092.g8000, Scf00241.g13576, Scf00134.g10066, Scf00042.g4836, Scf01111.g23762, Scf00006.g1158, Scf00425.g17439, Scf00326.g15531, Scf00054.g5722, Scf00006.g1095, Scf00115.g9176, Scf00028.g3587, Scf00022.g3010,
Scf00250.g13775, Scf00589.g19827, Scf00001.g291, Scf01420.g24768, Scf00018.g2607, Scf00092.g8011, Scf00029.g3720, Scf01393.g24689, Scf00579.g19714, Scf01201.g24143, Scf00118.g9333, Scf00026.g3422, Scf00519.g18950, Scf00181.g11707, Scf00028.g3566, Scf00566.g19538, Scf00527.g19032, Scf00029.g3735, Scf00010.g1600, Scf02061.g25604, Scf00042.g4855, Scf00313.g15255, Scf00039.g4589, Scf00020.g2789, Scf00505.g18742,
Scf00578.g19707, Scf00633.g20283, Scf00495.g18614, Scf00193.g12072, Scf00106.g8775, Scf00080.g7323, Scf00026.g3368, Scf00122.g9523, Scf00184.g11778, Scf00204.g12477, Scf00194.g12136, Scf00015.g2192, Scf00190.g12005, Scf00159.g11006, Scf00002.g515, Scf00296.g14931, Scf00865.g22344, Scf00276.g14432, Scf00379.g16617, Scf00395.g16909, Scf00048.g5289, Scf00030.g3770, Scf00229.g13228, Scf00019.g2715, Scf00277.g14465,
Scf00256.g13926, Scf00224.g13103, Scf00138.g10202, Scf00416.g17291, Scf00301.g15040, Scf00332.g15656, Scf00086.g7716, Scf00672.g20692, Scf00021.g2899, Scf00016.g2343, Scf00048.g5322, Scf01312.g24480, Scf00011.g1731, Scf00032.g3974, Scf01134.g23867, Scf00124.g9619, Scf00166.g11265, Scf00267.g14196, Scf00098.g8388, Scf00106.g8747, Scf00319.g15381, Scf00415.g17273, Scf00278.g14483, Scf00105.g8742, Scf00572.g19623,
Scf01833.g25408, Scf00787.g21761, Scf00252.g13834, Scf00089.g7884, Scf00398.g16967, Scf00145.g10434, Scf00985.g23120, Scf00033.g4030, Scf00663.g20601, Scf00190.g11978, Scf00736.g21283, Scf00038.g4522, Scf00084.g7624, Scf00911.g22669, Scf00224.g13079, Scf00084.g7604, Scf00101.g8519, Scf02034.g25584, Scf00406.g17115, Scf00078.g7208, Scf00156.g10862, Scf01034.g23376, Scf00173.g11497, Scf00649.g20456, Scf00433.g17593,
Scf00277.g14467, Scf00150.g10666, Scf02404.g25836, Scf01732.g25286, Scf00356.g16166, Scf00184.g11787, Scf00033.g4054, Scf00142.g10342, Scf00456.g17987, Scf00688.g20810, Scf00540.g19201, Scf00038.g4478, Scf00009.g1512, Scf00027.g3451, Scf02058.g25600, Scf00366.g16352, Scf00147.g10531, Scf00179.g11646, Scf00004.g907, Scf00376.g16538, Scf00552.g19356, Scf00112.g9039, Scf01947.g25512, Scf01723.g25278, Scf00203.g12443,
Scf00184.g11798, Scf00017.g2439, Scf00356.g16170, Scf00458.g18020, Scf00184.g11791, Scf01339.g24555, Scf00011.g1761, Scf00374.g16503, Scf01409.g24740, Scf00286.g14685, Scf00964.g22999, Scf00242.g13591, Scf00405.g17103, Scf00298.g14975, Scf00001.g342, Scf01256.g24319, Scf00665.g20619, Scf00745.g21372, Scf01012.g23251, Scf00509.g18804, Scf00133.g10051, Scf00186.g11840, Scf00075.g7047, Scf00715.g21080, Scf02918.g26060,
Scf00047.g5218, Scf00976.g23064, Scf00081.g7410, Scf00535.g19145, Scf00665.g20623, Scf00274.g14386, Scf00013.g1990, Scf01568.g25070, Scf00789.g21779, Scf00210.g12669, Scf00016.g2320, Scf00732.g21252, Scf00187.g11894, Scf00151.g10693, Scf00458.g18022, Scf04743.g26549, Scf00039.g4574, Scf02380.g25816, Scf00191.g12017, Scf00330.g15616, Scf00052.g5617, Scf00274.g14382, Scf00361.g16282, Scf02127.g25670, Scf00173.g11487,
Scf00162.g11110, Scf00218.g12939, Scf00156.g10873, Scf01039.g23407, Scf00052.g5595, Scf01531.g25008, ctg42634.g28145, Scf01190.g24104, Scf00325.g15512, Scf00368.g16394, Scf00326.g15546, Scf01147.g23932, Scf00254.g13877, Scf00003.g620, Scf00487.g18480, Scf00025.g3303, Scf01165.g24012, Scf00537.g19174, Scf00142.g10343, Scf00157.g10925, Scf00467.g18160, Scf00251.g13801, Scf00173.g11480, Scf00021.g2974, Scf00006.g1195,
Scf00033.g4098, Scf00059.g6084, Scf00426.g17459, Scf00590.g19843, Scf00357.g16174, Scf00200.g12335, Scf00118.g9354, Scf00011.g1760, Scf00074.g6973, Scf00132.g9967, Scf00771.g21614, Scf00023.g3131, Scf00047.g5249, Scf00466.g18143, Scf00029.g3667, Scf00151.g10672, Scf00368.g16411, Scf00025.g3336, Scf00937.g22823, Scf00017.g2491, Scf00420.g17370, Scf00034.g4154, Scf00030.g3829, Scf00012.g1886, Scf00387.g16750,
Scf00895.g22565, Scf00624.g20182, Scf01389.g24678, Scf00627.g20218, Scf00196.g12173, Scf00089.g7853, Scf01486.g24912, Scf00173.g11492, Scf01096.g23695, Scf00288.g14717, Scf00034.g4163, Scf00057.g5964, Scf00046.g5195, Scf00319.g15394, Scf00733.g21261, Scf00074.g6974, Scf00487.g18482, Scf00716.g21093, Scf00015.g2213, Scf00029.g3631, Scf00080.g7328, Scf00081.g7396, ctg33582.g27892, Scf01858.g25427, Scf01504.g24954,
Scf00315.g15313, Scf00001.g169, Scf00361.g16273, Scf00026.g3343, ctg36254.g27983, Scf00010.g1656, ctg13646.g26944, Scf00072.g6871, Scf00368.g16398, Scf00024.g3221, Scf00265.g14150, Scf00706.g21006, Scf00102.g8552, Scf00125.g9704, Scf00160.g11023, Scf00175.g11537, Scf00161.g11100, Scf00020.g2852, Scf00044.g4977, Scf00048.g5303, Scf01024.g23318, Scf00338.g15775, Scf00734.g21269, Scf00028.g3588, Scf00014.g2073,
Scf00332.g15666, Scf00313.g15261, Scf00013.g2041, Scf00462.g18083, Scf00195.g12160, Scf00139.g10217, Scf00001.g64, Scf00416.g17307, Scf00153.g10754, Scf00028.g3602, Scf00004.g795, Scf00266.g14174, Scf04392.g26454, Scf00204.g12476, Scf00140.g10256, Scf00624.g20189, Scf00154.g10798, Scf00024.g3191, Scf00487.g18483, Scf00092.g8045, Scf00545.g19298, Scf00167.g11306, Scf00006.g1178, Scf00045.g5082, Scf00372.g16466,
Scf00704.g20978, Scf00505.g18751, Scf00057.g5948, Scf00550.g19344, Scf00432.g17572, Scf00446.g17828, Scf00616.g20110, Scf00261.g14058, Scf00789.g21781, Scf00481.g18358, Scf00233.g13353, Scf00155.g10812, Scf00047.g5264, Scf00024.g3187, Scf00263.g14104, Scf00173.g11488, Scf00650.g20468, Scf00019.g2691, Scf00293.g14830, Scf00015.g2191, Scf00684.g20780, Scf00187.g11900, Scf01514.g24978, Scf00123.g9607, Scf00626.g20204,
Scf00523.g19004, Scf00160.g11060, Scf00039.g4616, Scf00218.g12926, Scf00034.g4128, Scf00006.g1160, Scf01070.g23573, Scf00031.g3884, Scf04379.g26447, Scf00420.g17375, Scf00029.g3700, Scf00981.g23100, ctg10571.g26642, Scf00229.g13237, Scf00001.g157, Scf01097.g23700, Scf00477.g18304, Scf00092.g7999, Scf00319.g15385, Scf00655.g20517, Scf00701.g20948, Scf00061.g6241, Scf00302.g15042, Scf00529.g19054, Scf00870.g22382,
Scf00718.g21107, Scf03725.g26279, Scf00115.g9170, Scf00083.g7559, Scf01934.g25499, Scf00049.g5414, Scf00194.g12109, Scf00039.g4551, Scf00407.g17134, Scf00136.g10123, Scf01097.g23703, Scf00139.g10227, Scf00117.g9284, Scf03388.g26212, Scf00828.g22070, Scf00838.g22141, Scf00047.g5279, Scf00068.g6661, Scf00026.g3421, ctg12243.g26817, Scf00390.g16823, Scf00195.g12166, Scf00914.g22687, Scf01043.g23427, Scf00059.g6074,
Scf00370.g16432, Scf00817.g21996, Scf00493.g18568, Scf00323.g15458, Scf00143.g10376, Scf00096.g8241, Scf00300.g15011, Scf00178.g11608, Scf00197.g12237, Scf00072.g6889, Scf00474.g18260, Scf00066.g6583, ctg11545.g26749, Scf00760.g21501, Scf00086.g7714, Scf01044.g23434, Scf00719.g21111, Scf00411.g17198, Scf00527.g19029, Scf01720.g25273, Scf00331.g15640, Scf01184.g24077, Scf00233.g13352, Scf00053.g5660, Scf00032.g4014,
Scf00639.g20331, Scf00121.g9478, Scf00160.g11034, Scf00092.g8049, Scf00026.g3347, Scf00133.g10022, Scf00475.g18279, Scf00010.g1640, Scf00487.g18477, Scf00002.g542, Scf00286.g14688, Scf02365.g25807, Scf00427.g17479, Scf00062.g6299, Scf00068.g6660, Scf00125.g9674, Scf00057.g5974, Scf00069.g6718, Scf00059.g6107, Scf00133.g10007, Scf00851.g22258, Scf00472.g18239, Scf01462.g24866, Scf00036.g4336, Scf00341.g15851,
Scf00745.g21370, Scf00201.g12383, Scf00235.g13416, Scf00570.g19599, Scf00198.g12283, Scf00101.g8497, Scf00143.g10388, Scf00873.g22402, Scf00430.g17525, Scf00417.g17322, Scf00108.g8838, Scf01318.g24497, Scf00290.g14778, Scf00024.g3207, Scf00707.g21015, Scf00108.g8839, Scf00087.g7745, Scf00752.g21431, Scf00222.g13057, Scf00911.g22664, Scf00002.g537, Scf00513.g18864, Scf00596.g19900, Scf00690.g20844, Scf01814.g25380

Regulon: Scf00102.g8564 targets
